Lysine metabolism in Helicobacter winghamensis ATCC BAA 430
Subsystem of AGORA2 Helicobacter winghamensis ATCC BAA 430, a genome-scale metabolic model of Helicobacter winghamensis ATCC BAA 430, version 2.01. It holds 10 reactions and 10 genes.
Reactions are grouped by the subsystem they have in other AGORA2 strains.

1. 4-hydroxy-tetrahydrodipicolinate synthase (4HTHDS)
   L-Aspartate 4-semialdehyde + Pyruvate ⇌ 4-hydroxy-tetrahydrodipicolinate + H2O + H+  (cytoplasm)
   Genes: 556267.4.1394.peg

2. 4-hydroxy-tetrahydrodipicolinate reductase (4HTHDR)
   4-hydroxy-tetrahydrodipicolinate + H+ + NADH ⇌ H2O + NAD+ + 2,3,4,5-Tetrahydrodipicolinate  (cytoplasm)
   Genes: 556267.4.190.peg

3. tetrahydrodipicolinate succinylase (THDPS), EC 2.3.1.117
   H2O + Succinyl-CoA + 2,3,4,5-Tetrahydrodipicolinate → CoA + N-Succinyl-2-L-amino-6-oxoheptanedioate  (cytoplasm)
   Genes: 556267.4.711.peg

4. succinyldiaminopimelate transaminase (SDPTA), EC 2.6.1.17
   2-Oxoglutarate + N-Succinyl-LL-2,6-diaminoheptanedioate ⇌ L-glutamate + N-Succinyl-2-L-amino-6-oxoheptanedioate  (cytoplasm)
   Genes: 556267.4.774_10.peg

5. N-acetyl-L,L-diaminopimelate deacetylase (DAPDA), EC 3.5.1.47
   H2O + N6-Acetyl-LL-2,6-diaminoheptanedioate ⇌ LL-2,6-Diaminoheptanedioate + Acetate  (cytoplasm)
   Genes: 556267.4.549_17.peg

6. diaminopimelate epimerase (DAPE), EC 5.1.1.7
   LL-2,6-Diaminoheptanedioate ⇌ meso-2,6-Diaminoheptanedioate  (cytoplasm)
   Genes: 556267.4.peg.549

7. dihydrodipicolinate synthase (DHDPS), EC 4.3.3.7
   L-Aspartate 4-semialdehyde + Pyruvate → 2,3-Dihydrodipicolinate + 2 H2O + H+  (cytoplasm)
   Genes: 556267.4.peg.1394

8. dihydrodipicolinate reductase (NADPH) (DHDPRy), EC 1.3.1.26
   2,3-Dihydrodipicolinate + H+ + NADPH → NADP+ + 2,3,4,5-Tetrahydrodipicolinate  (cytoplasm)
   Genes: 556267.4.peg.190

9. lysine decarboxylase (LYSDC), EC 4.1.1.18
   H+ + L-lysine → 1,5-Diaminopentane + CO2  (cytoplasm)
   Genes: 556267.4.peg.758

10. succinyl-diaminopimelate desuccinylase (SDPDS), EC 3.5.1.18
   H2O + N-Succinyl-LL-2,6-diaminoheptanedioate → LL-2,6-Diaminoheptanedioate + Succinate  (cytoplasm)
   Genes: 556267.4.1028.peg

Genes: 556267.4.190.peg, 556267.4.1394.peg, 556267.4.549_17.peg, 556267.4.peg.549, 556267.4.peg.190, 556267.4.peg.1394, 556267.4.peg.758, 556267.4.1028.peg, 556267.4.774_10.peg, 556267.4.711.peg